A KEGG organism pathway
Organism: Marinobacter alkaliphilus (Prokaryotes > Bacteria > other Gammaproteobacteria > Marinobacter)
Genes are placed on KEGG's reference pathway by orthology. The organism may not use every step.

Reaction sequence 1
1) Sedoheptulose 7-phosphate <=> D-glycero-beta-D-manno-Heptose 7-phosphate (R05645, EC 5.3.1.28). Catalysed by D-sedoheptulose 7-phosphate isomerase: PBN92_03490, PBN92_04055.
2) D-glycero-beta-D-manno-Heptose 7-phosphate => D-glycero-beta-D-manno-Heptose 1,7-bisphosphate. ATP + D-glycero-beta-D-manno-Heptose 7-phosphate <=> ADP + D-glycero-beta-D-manno-Heptose 1,7-bisphosphate (R05646, EC 2.7.1.167). Catalysed by D-beta-D-heptose 7-phosphate kinase / D-beta-D-heptose 1-phosphate adenosyltransferase: hldE (PBN92_03485).
3) D-glycero-beta-D-manno-Heptose 1,7-bisphosphate => D-glycero-beta-D-manno-Heptose 1-phosphate. D-glycero-beta-D-manno-Heptose 1,7-bisphosphate + H2O <=> D-glycero-beta-D-manno-Heptose 1-phosphate + Orthophosphate (R05647, EC 3.1.3.82). Catalysed by D-glycero-D-manno-heptose 1,7-bisphosphate phosphatase: gmhB (PBN92_03475).
4) D-glycero-beta-D-manno-Heptose 1-phosphate => ADP-D-glycero-beta-D-manno-heptose. ATP + D-glycero-beta-D-manno-Heptose 1-phosphate <=> Diphosphate + ADP-D-glycero-beta-D-manno-heptose (R05644, EC 2.7.7.70). Catalysed by D-beta-D-heptose 7-phosphate kinase / D-beta-D-heptose 1-phosphate adenosyltransferase: hldE.
5) ADP-D-glycero-beta-D-manno-heptose <=> ADP-L-glycero-beta-D-manno-heptose (R05176, EC 5.1.3.20). Catalysed by ADP-L-glycero-D-manno-heptose 6-epimerase: rfaD (PBN92_03495).

Reaction sequence 2
1) D-Ribulose 5-phosphate <=> D-Arabinose 5-phosphate. D-Arabinose 5-phosphate <=> D-Ribulose 5-phosphate (R01530, EC 5.3.1.13). Catalysed by arabinose-5-phosphate isomerase: PBN92_13560.
2) D-Arabinose 5-phosphate => 3-Deoxy-D-manno-octulosonate 8-phosphate. 3-Deoxy-D-manno-octulosonate 8-phosphate + Orthophosphate <=> Phosphoenolpyruvate + D-Arabinose 5-phosphate + H2O (R03254, EC 2.5.1.55). Catalysed by 2-dehydro-3-deoxyphosphooctonate aldolase (KDO 8-P synthase): kdsA (PBN92_12035).
3) 3-Deoxy-D-manno-octulosonate 8-phosphate => 3-Deoxy-D-manno-octulosonate. 3-Deoxy-D-manno-octulosonate 8-phosphate + H2O <=> 3-Deoxy-D-manno-octulosonate + Orthophosphate (R03350, EC 3.1.3.45). Catalysed by 3-deoxy-D-manno-octulosonate 8-phosphate phosphatase (KDO 8-P phosphatase): PBN92_13565.
4) 3-Deoxy-D-manno-octulosonate => CMP-3-deoxy-D-manno-octulosonate. CTP + 3-Deoxy-D-manno-octulosonate <=> Diphosphate + CMP-3-deoxy-D-manno-octulosonate (R03351, EC 2.7.7.38). Catalysed by 3-deoxy-manno-octulosonate cytidylyltransferase (CMP-KDO synthetase): kdsB (PBN92_08755).

Reaction sequence 3
1) GDP-mannose => GDP-4-dehydro-6-deoxy-D-mannose. GDP-mannose <=> GDP-4-dehydro-6-deoxy-D-mannose + H2O (R00888, EC 4.2.1.47). Catalysed by GDPmannose 4,6-dehydratase: gmd (PBN92_13095).
2) GDP-4-dehydro-6-deoxy-D-mannose => GDP-L-fucose. GDP-L-fucose + NADP+ <=> GDP-4-dehydro-6-deoxy-D-mannose + NADPH + H+ (R05692, EC 1.1.1.271). Catalysed by GDP-L-fucose synthase: PBN92_13090.

Reaction sequence 4 (genes listed for only part of it)
1) Sedoheptulose 7-phosphate <=> D-glycero-alpha-D-manno-Heptose 7-phosphate (R09769, EC 5.3.1.28). Catalysed by D-sedoheptulose 7-phosphate isomerase: PBN92_03490, PBN92_04055.
2) D-glycero-alpha-D-manno-Heptose 7-phosphate => D-glycero-alpha-D-manno-Heptose 1,7-bisphosphate. Reaction R09770. No gene is listed for this step.
3) D-glycero-alpha-D-manno-Heptose 1,7-bisphosphate => D-glycero-alpha-D-manno-Heptose 1-phosphate. D-glycero-alpha-D-manno-Heptose 1,7-bisphosphate + H2O <=> D-glycero-alpha-D-manno-Heptose 1-phosphate + Orthophosphate (R09771, EC 3.1.3.83). Catalysed by D-glycero-D-manno-heptose 1,7-bisphosphate phosphatase: gmhB.
4) D-glycero-alpha-D-manno-Heptose 1-phosphate => GDP-D-glycero-alpha-D-manno-heptose. Reaction R09772. No gene is listed for this step.

Reaction sequence 5 (genes listed for only part of it)
1) UDP-N-acetyl-alpha-D-glucosamine => UDP-N-acetyl-2-amino-2-deoxy-D-glucuronate. UDP-N-acetyl-alpha-D-glucosamine + 2 NAD+ + H2O <=> UDP-N-acetyl-2-amino-2-deoxy-D-glucuronate + 2 NADH + 2 H+ (R00421, EC 1.1.1.136). Catalysed by UDP-N-acetyl-D-glucosamine/UDP-N-acetyl-D-galactosamine dehydrogenase: tviB (PBN92_13015).
2) UDP-N-acetyl-2-amino-2-deoxy-D-glucuronate <=> UDP-N-acetyl-D-galactosaminuronic acid. Reaction R08706. No gene is listed for this step.
3) From the substrate of step 1: UDP-N-acetyl-alpha-D-glucosamine => UDP-N-acetyl-D-galactosamine. Reaction R00418. No gene is listed for this step.
4) UDP-N-acetyl-D-galactosamine => UDP-N-acetyl-D-galactosaminuronic acid. UDP-N-acetyl-D-galactosamine + 2 NAD+ + H2O <=> UDP-N-acetyl-D-galactosaminuronic acid + 2 NADH + 2 H+ (R06894, EC 1.1.1.-). Catalysed by UDP-N-acetyl-D-glucosamine/UDP-N-acetyl-D-galactosamine dehydrogenase: tviB.

Further reactions
- UDP-N-acetyl-alpha-D-glucosamine => UDP-2-acetamido-2,6-dideoxy-beta-L-arabino-hexos-4-ulose. UDP-N-acetyl-alpha-D-glucosamine <=> UDP-2-acetamido-2,6-dideoxy-beta-L-arabino-hexos-4-ulose + H2O (R09697, EC 4.2.1.115). Catalysed by UDP-N-acetylglucosamine 4,6-dehydratase: pseB (PBN92_13160).
- UDP-N-acetyl-alpha-D-glucosamine => UDP-2-acetamido-4-dehydro-2,6-dideoxyglucose. UDP-N-acetyl-alpha-D-glucosamine <=> UDP-2-acetamido-4-dehydro-2,6-dideoxyglucose + H2O (R10266, EC 4.2.1.135). Catalysed by UDP-N-acetylglucosamine 4,6-dehydratase: PBN92_13045.
- UDP-glucose => UDP-glucuronate. UDP-glucose + H2O + 2 NAD+ <=> UDP-glucuronate + 2 NADH + 2 H+ (R00286, EC 1.1.1.22). Catalysed by UDPglucose 6-dehydrogenase: PBN92_08825.
- CDP-4-dehydro-6-deoxy-D-glucose => CDP-4-dehydro-3,6-dideoxy-D-glucose. CDP-4-dehydro-3,6-dideoxy-D-glucose + NAD+ + H2O <=> CDP-4-dehydro-6-deoxy-D-glucose + NADH + H+ (R03391, EC 1.17.1.1). Catalysed by CDP-4-dehydro-6-deoxyglucose reductase, E3: PBN92_02320.
- CDP-4-dehydro-6-deoxy-D-glucose => CDP-4-dehydro-3,6-dideoxy-D-glucose. CDP-4-dehydro-3,6-dideoxy-D-glucose + NADP+ + H2O <=> CDP-4-dehydro-6-deoxy-D-glucose + NADPH + H+ (R03392, EC 1.17.1.1). Catalysed by CDP-4-dehydro-6-deoxyglucose reductase, E3: PBN92_02320.
- dTDP-4-dehydro-beta-L-rhamnose => dTDP-L-rhamnose. dTDP-L-rhamnose + NADP+ <=> dTDP-4-dehydro-beta-L-rhamnose + NADPH + H+ (R02777, EC 1.1.1.133). Catalysed by dTDP-4-dehydrorhamnose reductase: PBN92_04455.
- D-Mannose 1-phosphate <=> GDP-mannose. GTP + D-Mannose 1-phosphate <=> Diphosphate + GDP-mannose (R00885, EC 2.7.7.13). Catalysed by mannose-1-phosphate guanylyltransferase: PBN92_03525.
- D-Glucose 1-phosphate <=> UDP-glucose. UTP + D-Glucose 1-phosphate <=> Diphosphate + UDP-glucose (R00289, EC 2.7.7.9). Catalysed by UTP--glucose-1-phosphate uridylyltransferase: galU (PBN92_09085).
- N-Acetyl-alpha-D-glucosamine 1-phosphate => UDP-N-acetyl-alpha-D-glucosamine. UTP + N-Acetyl-alpha-D-glucosamine 1-phosphate <=> Diphosphate + UDP-N-acetyl-alpha-D-glucosamine (R00416, EC 2.7.7.23). Catalysed by bifunctional UDP-N-acetylglucosamine pyrophosphorylase / glucosamine-1-phosphate N-acetyltransferase: glmU (PBN92_19675).

This pathway is O-Antigen nucleotide sugar biosynthesis - Marinobacter alkaliphilus.
KEGG pathway mall00541
Class: Metabolism > Glycan biosynthesis and metabolism

Modules complete in this genome
- CMP-KDO biosynthesis, ribulose-5P => CMP-KDO (M00063)
- ADP-LDmanHep biosynthesis, sedoheptulose-7P => ADP-LDmanHep (M00064)
- GDP-L-Fuc biosynthesis, GDP-Man => GDP-L-Fuc (M01016)
- UDP-QuiNAc biosynthesis, UDP-GlcNAc => UDP-QuiNAc (M01009)
